MapMan bin: Protein homeostasis > ubiquitin-proteasome system > 26S proteasome > 19S regulatory particle > non-ATPase components > regulatory component RPN3
Species: Marchantia polymorpha
Database: MapMan bin assignment (PLAZA 5.0)
Identifier: 19.2.5.2.2.3
Parent bin: Protein homeostasis > ubiquitin-proteasome system > 26S proteasome > 19S regulatory particle > non-ATPase components

Genes assigned to this bin (1):
- Mapoly0015s0013
